DNA replication in Stratiformator vulcanicus

Class: Genetic information processing. Proteins placed by automatic annotation (unreviewed entries).

Member: ribonucleoside-diphosphate reductase (EC 1.17.4.1). Genes: nrdB (Pan189_01480, A0A517QVW5), nrdA (Pan189_01510, A0A517QW45)
  a 2'-deoxyribonucleoside 5'-diphosphate + [thioredoxin]-disulfide + H2O = a ribonucleoside 5'-diphosphate + [thioredoxin]-dithiol [RHEA:23252]
